Organism: Chara braunii
Source: MapMan bin assignment (PLAZA 5.0)

Glutathione S-conjugate transporter (2):
CBR_g9052 CBR_g37475

MapMan bin: External stimuli response > toxic compounds > arsenic > vacuolar sequestration
Identifier: 26.7.2.4
Parent bin: External stimuli response > toxic compounds > arsenic
Child terms with annotated genes: External stimuli response > toxic compounds > arsenic > vacuolar sequestration > glutathione S-conjugate transporter (2)
